Paraburkholderia_fungorum_MAG_03_testmultiplegenomes (TheMEMOLab/SalmonMicrobialGenomeAtlas_SMGA): Starch and sucrose metabolism
Organism: Paraburkholderia fungorum
8 reactions and 6 genes.
The model file names no subsystems; reactions are grouped by the subsystem or pathway that their identifiers have in BiGG, VMH, KEGG or MetaCyc, so a group may be only a fragment of its pathway.

1. cellobiose glucohydrolase, EC 3.2.1.21, 3.2.1.74
   H2O + Cellobiose -> 2 D-Glucose  (cytosol)
   Genes: Paraburkholderia_fungorum_MAG_03__testmultiplegenomes.RAST.CDS.3544

2. Maltose phosphate 1 beta D glucosyltransferase, EC 2.4.1.8
   Phosphate + Maltose <-> D-Glucose + Beta D Glucose 1 phosphate  (cytosol)
   Genes: Paraburkholderia_fungorum_MAG_03__testmultiplegenomes.RAST.CDS.2351

3. Amylomaltase maltotriose, EC 2.4.1.25, 2.4.1.8, 3.2.1.20
   Maltose + Maltotriose <-> D-Glucose + Maltotetraose  (cytosol)
   Genes: Paraburkholderia_fungorum_MAG_03__testmultiplegenomes.RAST.CDS.6457

4. Amylomaltase maltotetraose, EC 2.4.1.25, 2.4.1.8, 3.2.1.20
   Maltose + Maltotetraose <-> D-Glucose + Maltopentaose  (cytosol)
   Genes: Paraburkholderia_fungorum_MAG_03__testmultiplegenomes.RAST.CDS.6457

5. Amylomaltase maltopentaose, EC 2.4.1.25, 2.4.1.8, 3.2.1.20
   Maltose + Maltopentaose <-> D-Glucose + Maltohexaose  (cytosol)
   Genes: Paraburkholderia_fungorum_MAG_03__testmultiplegenomes.RAST.CDS.6457

6. ATP alpha D glucose 1 phosphate adenylyltransferase, EC 2.7.7.27
   ATP + D-Glucose 1-phosphate -> Diphosphate + ADPglucose  (cytosol)
   Genes: Paraburkholderia_fungorum_MAG_03__testmultiplegenomes.RAST.CDS.376

7. Maltose alpha D glucosylmutase, EC 5.4.99.16
   Maltose <-> Trehalose  (cytosol)
   Genes: Paraburkholderia_fungorum_MAG_03__testmultiplegenomes.RAST.CDS.6461

8. Trehalose 6 phosphate phosphohydrolase, EC 3.1.3.12
   H2O + Alpha,alpha'-Trehalose 6-phosphate -> Phosphate + Trehalose  (cytosol)
   Genes: Paraburkholderia_fungorum_MAG_03__testmultiplegenomes.RAST.CDS.3168

Genes: Paraburkholderia_fungorum_MAG_03__testmultiplegenomes.RAST.CDS.3544, Paraburkholderia_fungorum_MAG_03__testmultiplegenomes.RAST.CDS.376, Paraburkholderia_fungorum_MAG_03__testmultiplegenomes.RAST.CDS.2351, Paraburkholderia_fungorum_MAG_03__testmultiplegenomes.RAST.CDS.6461, Paraburkholderia_fungorum_MAG_03__testmultiplegenomes.RAST.CDS.3168, Paraburkholderia_fungorum_MAG_03__testmultiplegenomes.RAST.CDS.6457